Purine metabolism in Rhodotorula sp.
Subsystem of Rhodotorula_sp_JG_1b (RamanLab/Metabolic-Modelling-of-the-ISS-Microbiome), a genome-scale metabolic model of Rhodotorula sp.. It holds 46 reactions and 33 genes.
The model file names no subsystems; reactions are grouped by the subsystem or pathway that their identifiers have in BiGG, VMH, KEGG or MetaCyc, so a group may be only a fragment of its pathway.

- H2O + IMP ⇌ FAICAR in the cytosol. IMP cyclohydrolase (EC 3.5.4.10, 2.1.2.3), encoded by RHOSPDRAFT_31602.
- 10-Formyltetrahydrofolate + AICAR ⇌ FAICAR + Tetrahydrofolate in the cytosol. phosphoribosylaminoimidazolecarboxamide formyltransferase (EC 2.1.2.3), encoded by RHOSPDRAFT_31602.
- GDP + H2O → GMP + H+ + Phosphate in the cytosol. nucleoside diphosphatase GDP (EC 3.6.1.5, 3.6.1.42, 3.6.1.6), encoded by RHOSPDRAFT_19392.
- ATP + GMP ⇌ ADP + GDP in the cytosol. guanylate kinase GMPATP (EC 2.7.4.8), encoded by RHOSPDRAFT_28480.
- GDP + H2O → GMP + H+ + Phosphate in the g0. nucleoside diphosphatase GDP Golgi (EC 3.6.1.5, 3.6.1.42, 3.6.1.6), encoded by RHOSPDRAFT_8280.
- GDP + trdrd → dGDP + H2O + trdox in the z5. ribonucleoside diphosphate reductase GDP nuclear (EC 1.17.4.1), encoded by RHOSPDRAFT_34286 and RHOSPDRAFT_16803.
- AMP + H2O → Adenine + alpha-D-Ribose 5-phosphate in the cytosol. AMP nucleosidase (EC 3.2.2.4), encoded by RHOSPDRAFT_15448.
- Adenine + PRPP → AMP + PPi in the cytosol. adenine phosphoribosyltransferase (EC 2.4.2.8, 2.4.2.7), encoded by RHOSPDRAFT_19131.
- ADP + ATP + H+ → AppppA + Phosphate in the cytosol. ATP adenylyltransferase (EC 2.7.7.53), encoded by RHOSPDRAFT_33067.
- AppppA + H2O ⇌ 2 ADP + 2 H+ in the cytosol. Ap4A hydrolase reversible (EC 3.6.1.41), encoded by RHOSPDRAFT_16017.
- ATP → cAMP + PPi in the cytosol. adenylate cyclase (EC 4.6.1.1), encoded by RHOSPDRAFT_3486.
- cAMP + H2O → AMP + H+ in the cytosol. 3 5 cyclic nucleotide phosphodiesterase (EC 3.1.4.17, 3.1.4.53), encoded by RHOSPDRAFT_10831 and RHOSPDRAFT_35354.
- ATP + trdrd → dATP + H2O + trdox in the cytosol. ribonucleoside triphosphate reductase ATP (EC 1.17.4.2), encoded by RHOSPDRAFT_34286.
- ATP + dADP ⇌ ADP + dATP in the cytosol. nucleoside diphosphate kinase ATPdADP (EC 2.7.4.6), encoded by RHOSPDRAFT_36713.
- AMP + ATP ⇌ 2 ADP in the cytosol. adenylate kinase (EC 2.7.4.3), encoded by RHOSPDRAFT_15096.
- Adenosine + H2O → Adenine + D-Ribose in the cytosol. adenosine hydrolase (EC 3.2.2.7, 3.2.2.1, 3.2.2.8), encoded by RHOSPDRAFT_21821.
- H2O + IMP + NAD → H+ + NADH + XMP in the cytosol. IMP dehydrogenase (EC 1.1.1.205), encoded by RHOSPDRAFT_28008.
- ATP + L-Glutamine + H2O + XMP → AMP + L-Glutamate + GMP + 2 H+ + PPi in the cytosol. GMP synthase (EC 6.3.5.2), encoded by RHOSPDRAFT_34308.
- AMP + ATP ⇌ 2 ADP in the m0. adenylate kinase mitochondrial (EC 2.7.4.3), encoded by RHOSPDRAFT_33548.
- L-Glutamine + H2O + PRPP → L-Glutamate + PPi + 5-Phosphoribosylamine in the cytosol. glutamine phosphoribosyldiphosphate amidotransferase (EC 2.4.2.14), encoded by RHOSPDRAFT_28373.
- ATP + Glycine + 5-Phosphoribosylamine ⇌ ADP + GAR + H+ + Phosphate in the cytosol. phosphoribosylglycinamide synthase (EC 6.3.4.13), encoded by RHOSPDRAFT_30965.
- 10-Formyltetrahydrofolate + GAR → N-Formyl-GAR + H+ + Tetrahydrofolate in the cytosol. phosphoribosylglycinamide formyltransferase irreversible (EC 2.1.2.2), encoded by RHOSPDRAFT_7803.
- ATP + N-Formyl-GAR + L-Glutamine + H2O → ADP + 5'-Phosphoribosylformylglycinamidine + L-Glutamate + H+ + Phosphate in the cytosol. phosphoribosylformylglycinamidine synthase (EC 6.3.5.3), encoded by RHOSPDRAFT_31416.
- ATP + 5'-Phosphoribosylformylglycinamidine → ADP + AIR + 2 H+ + Phosphate in the cytosol. phosphoribosylaminoimidazole synthase (EC 6.3.3.1), encoded by RHOSPDRAFT_30965.
- AIR + CO2 ⇌ 5'-Phosphoribosyl-4-carboxy-5-aminoimidazole + H+ in the cytosol. phosphoribosylaminoimidazole carboxylase (EC 4.1.1.21), encoded by RHOSPDRAFT_28528.
- 5'-Phosphoribosyl-4-carboxy-5-aminoimidazole + L-Aspartate + ATP ⇌ (2S)-2-[5-amino-1-(5-O-phosphonato-beta-D-ribosyl)imidazole-4-carboxamido]succinate + ADP + H+ + Phosphate in the cytosol. phosphoribosylaminoimidazolesuccinocarboxamide synthase (EC 6.3.2.6), encoded by RHOSPDRAFT_29077.
- (2S)-2-[5-amino-1-(5-O-phosphonato-beta-D-ribosyl)imidazole-4-carboxamido]succinate ⇌ AICAR + Fumarate in the cytosol. adenylosuccinate lyase (EC 4.3.2.2), encoded by RHOSPDRAFT_36316.
- Adenylosuccinate ⇌ AMP + Fumarate in the cytosol. adenylsuccinate lyase (EC 4.3.2.2), encoded by RHOSPDRAFT_36316.
- ADP + trdrd → dADP + H2O + trdox in the z5. ribonucleoside diphosphate reductase nuclear (EC 1.17.4.1), encoded by RHOSPDRAFT_34286 and RHOSPDRAFT_16803.
- cGMP + H2O → GMP + H+ in the cytosol. 3 5 cyclic nucleotide phosphodiesterase (EC 3.1.4.17, 3.1.4.35), encoded by RHOSPDRAFT_35354.
- ADP + H2O → AMP + H+ + Phosphate in the cytosol. nucleoside diphosphatase ADP (EC 3.6.1.5), encoded by RHOSPDRAFT_19392.
- ATP + H+ + Sulfate → APS + PPi in the cytosol. sulfate adenylyltransferase (EC 2.7.7.4), encoded by RHOSPDRAFT_18736.
- APS + ATP → ADP + H+ + 3-phosphoadenylylsulfate in the cytosol. adenylyl sulfate kinase (EC 2.7.1.25), encoded by RHOSPDRAFT_29029.
- ATP + IDP ⇌ ADP + ITP in the cytosol. nucleoside diphosphate kinase ATPIDP (EC 2.7.4.6), encoded by RHOSPDRAFT_36713.
- L-Aspartate + GTP + IMP → Adenylosuccinate + GDP + 2 H+ + Phosphate in the cytosol. adenylosuccinate synthase (EC 6.3.4.4), encoded by RHOSPDRAFT_28499.
- GTP + trdrd → dGTP + H2O + trdox in the cytosol. ribonucleoside triphosphate reductase GTP (EC 1.17.4.2), encoded by RHOSPDRAFT_34286.
- ATP + dGDP ⇌ ADP + dGTP in the cytosol. nucleoside diphosphate kinase ATPdGDP (EC 2.7.4.6), encoded by RHOSPDRAFT_36713.
- ADP + trdrd → dADP + H2O + trdox in the cytosol. ribonucleoside diphosphate reductase ADP (EC 1.17.4.1), encoded by RHOSPDRAFT_34286 and RHOSPDRAFT_30759 and RHOSPDRAFT_16803.
- dADP + ADP → dAMP + H+ + ATP in the cytosol. ATP:dAMP phosphotransferase (EC 2.7.4.11, 2.7.4.3), no gene assigned.
- GDP + trdrd → dGDP + H2O + trdox in the cytosol. ribonucleoside diphosphate reductase GDP (EC 1.17.4.1), encoded by RHOSPDRAFT_34286 and RHOSPDRAFT_30759 and RHOSPDRAFT_16803.
- ATP + dGMP ⇌ ADP + dGDP in the cytosol. deoxyguanylate kinase dGMPATP (EC 2.7.4.8, 2.7.4.12), encoded by RHOSPDRAFT_28480.
- PRPP + XAN → PPi + XMP in the cytosol. xanthine phosphoribosyltransferase (EC 2.4.2.8, 2.4.2.22), encoded by RHOSPDRAFT_31691.
- Adenosine + ATP → ADP + AMP + H+ in the cytosol. adenosine kinase (EC 2.7.1.20, 2.7.1.74), encoded by RHOSPDRAFT_14058.
- Allantoate + H2O ⇌ Ureidoglycolate + Urea in the cytosol. Allantoate amidinohydrolase reversible (EC 3.5.3.4), encoded by RHOSPDRAFT_15661.
- ATP + GDP ⇌ ADP + GTP in the cytosol. nucleoside diphosphate kinase ATPGDP (EC 2.7.4.6), encoded by RHOSPDRAFT_36713.
- Guanosine + H2O → Guanine + D-Ribose in the cytosol. gnnuc (EC 3.2.2.1, 3.2.2.8), encoded by RHOSPDRAFT_21821.

Genes: RHOSPDRAFT_31602, RHOSPDRAFT_19392, RHOSPDRAFT_28480, RHOSPDRAFT_8280, RHOSPDRAFT_34286, RHOSPDRAFT_16803, RHOSPDRAFT_36713, RHOSPDRAFT_15448, RHOSPDRAFT_31416, RHOSPDRAFT_7803, RHOSPDRAFT_33067, RHOSPDRAFT_30965, RHOSPDRAFT_3486, RHOSPDRAFT_29029, RHOSPDRAFT_15096, RHOSPDRAFT_21821, RHOSPDRAFT_28008, RHOSPDRAFT_33548, RHOSPDRAFT_28373, RHOSPDRAFT_34308, RHOSPDRAFT_35354, RHOSPDRAFT_36316, RHOSPDRAFT_19131, RHOSPDRAFT_10831, RHOSPDRAFT_18736, RHOSPDRAFT_28499, RHOSPDRAFT_30759, RHOSPDRAFT_16017, RHOSPDRAFT_31691, RHOSPDRAFT_14058, RHOSPDRAFT_15661, RHOSPDRAFT_28528, RHOSPDRAFT_29077